Organism: Afifella marina DSM 2698. Proteins placed by automatic annotation (unreviewed entries).

Other members. Genes: SAMN03080610_01409 (A0A1G5N502), SAMN03080610_02289 (A0A1G5NNN2)

Pathway: osmoregulated periplasmic glucan (OPG) biosynthesis (glycan metabolism) in Afifella marina DSM 2698.
